AMP biosynthesis via salvage pathway in Streptomyces formicae

Class: Purine metabolism. Proteins placed by automatic annotation (unreviewed entries).

Sub-pathway: AMP from ADP
Step 1 of 1: adenylate kinase (EC 2.7.4.3). Genes: adk (KY5_4816, A0A291QEC6)
  AMP + ATP = 2 ADP [RHEA:12973]

Sub-pathway: AMP from adenine
Step 1 of 1: adenine phosphoribosyltransferase (EC 2.4.2.7). Genes: apt (KY5_1298c, A0A291Q492)
  AMP + diphosphate = 5-phospho-alpha-D-ribose 1-diphosphate + adenine [RHEA:16609]
